UBE2G2: predicted functional interactions
Reactome functional interaction network. Organism: Homo sapiens.

- UBE2G2 has a predicted functional interaction (classifier score) with AMFR (0.93), AUP1 (0.89), ERLEC1 (0.89), MARCHF6 (0.93), RBX1 (0.91), RNF26 (0.92), UBE2D4 (0.88), UBE2G1 (0.96), UBE2J2 (0.92), UBE2R2 (0.92).